Peptidoglycan recycling in Marisediminitalea lipolytica

Class: Cell wall biogenesis. Proteins placed by automatic annotation (unreviewed entries).

Member: anhydro-N-acetylmuramic acid kinase (EC 2.7.1.170). Genes: anmK (BFC17_06190, A0A1E8F9Z7)
  1,6-anhydro-N-acetyl-beta-muramate + ATP + H2O = N-acetyl-D-muramate 6-phosphate + ADP + H(+) [RHEA:24952]
Member: N-acetylmuramic acid 6-phosphate etherase (EC 4.2.1.126). Genes: murQ (BFC17_06915, A0A1E8F986)
  N-acetyl-D-muramate 6-phosphate + H2O = N-acetyl-D-glucosamine 6-phosphate + (R)-lactate [RHEA:26410]
Member: UDP-N-acetylmuramate L-alanyl-gamma-D-glutamyl-meso-2,6-diaminoheptanedioate ligase (EC 6.3.2.45). Genes: mpl (BFC17_08710, A0A1E8FJV5)
  UDP-N-acetyl-alpha-D-muramate + L-alanyl-gamma-D-glutamyl-meso-2,6-diaminopimelate + ATP = UDP-N-acetyl-alpha-D-muramoyl-L-alanyl-gamma-D-glutamyl-meso-2,6-diaminopimelate + ADP + phosphate + H(+) [RHEA:29563]
Other members. Genes: nagZ (BFC17_00635, A0A1E8FKE4)
